A KEGG organism pathway
Organism: Cardiocondyla obscurior (Eukaryotes > Animals > Insects > Hymenoptera)
The steps and any description are KEGG's general ones. This genome's genes are matched to them by orthology.
Only part of this genome's gene assignments is listed here.

Reaction sequence 1
Step 1: 3-Phospho-D-glycerate <=> 3-Phosphonooxypyruvate. 3-Phospho-D-glycerate + NAD+ <=> 3-Phosphonooxypyruvate + NADH + H+ (R01513, EC 1.1.1.95). Catalysed by D-3-phosphoglycerate dehydrogenase / 2-oxoglutarate reductase: 139109537.
Step 2: 3-Phosphonooxypyruvate <=> O-Phospho-L-serine. O-Phospho-L-serine + 2-Oxoglutarate <=> 3-Phosphonooxypyruvate + L-Glutamate (R04173, EC 2.6.1.52). Catalysed by phosphoserine aminotransferase: 139111581.
Step 3: O-Phospho-L-serine => L-Serine. O-Phospho-L-serine + H2O <=> L-Serine + Orthophosphate (R00582, EC 3.1.3.3). Catalysed by phosphoserine phosphatase: Aay (139110655).

Reaction sequence 2
Step 1: Glycine + Lipoylprotein <=> [Protein]-S8-aminomethyldihydrolipoyllysine + CO2 (R03425, EC 1.4.4.2). Catalysed by glycine cleavage system P protein (glycine dehydrogenase): 139109824.
Step 2: [Protein]-S8-aminomethyldihydrolipoyllysine + Tetrahydrofolate <=> Dihydrolipoylprotein + 5,10-Methylenetetrahydrofolate + Ammonia (R04125, EC 2.1.2.10). Catalysed by glycine cleavage system T protein (aminomethyltransferase): 139104823.
Step 3: Dihydrolipoylprotein => Lipoylprotein. Dihydrolipoylprotein + NAD+ <=> Lipoylprotein + NADH + H+ (R03815, EC 1.8.1.4). Catalysed by dihydrolipoyl dehydrogenase: 139103990.
Step 4: From the substrate of step 2: Glycine + Tetrahydrofolate => Ammonia + 5,10-Methylenetetrahydrofolate. Glycine + Tetrahydrofolate + NAD+ <=> 5,10-Methylenetetrahydrofolate + Ammonia + CO2 + NADH + H+ (R01221, EC 1.4.1.27). Catalysed by glycine cleavage system P protein (glycine dehydrogenase): 139109824; dihydrolipoyl dehydrogenase: 139103990; glycine cleavage system T protein (aminomethyltransferase): 139104823; glycine cleavage system H protein: Ppl (139111432).

Reaction sequence 3
Step 1: L-Serine + L-Homocysteine => L-Cystathionine. L-Serine + L-Homocysteine <=> L-Cystathionine + H2O (R01290, EC 4.2.1.22). Catalysed by cystathionine beta-synthase: Cbs (139102592).
Step 2: L-Cystathionine <=> L-Cysteine. L-Cystathionine + H2O <=> L-Cysteine + Ammonia + 2-Oxobutanoate (R01001, EC 4.4.1.1). Catalysed by cystathionine gamma-lyase: 139103871, Cth (139108629).

Further reactions
* Glycine <=> L-Serine. 5,10-Methylenetetrahydrofolate + Glycine + H2O <=> Tetrahydrofolate + L-Serine (R00945, EC 2.1.2.1). Catalysed by glycine hydroxymethyltransferase: Shmt (139108938).
* L-Serine => Pyruvate. L-Serine <=> Pyruvate + Ammonia (R00220, EC 4.3.1.19). Catalysed by threonine dehydratase: 139107415.
* Sarcosine => Glycine. Sarcosine + Tetrahydrofolate + Electron-transferring flavoprotein <=> Glycine + 5,10-Methylenetetrahydrofolate + Reduced electron-transferring flavoprotein (R00611, EC 1.5.8.3). Catalysed by sarcosine dehydrogenase: 139103520.
* Betaine aldehyde => Betaine. Betaine aldehyde + NAD+ + H2O <=> Betaine + NADH + 2 H+ (R02565, EC 1.2.1.8). Catalysed by aldehyde dehydrogenase family 7 member A1: Aldh7a1 (139110185).
* Betaine aldehyde => Betaine. Betaine aldehyde + NADP+ + H2O <=> Betaine + NADPH + 2 H+ (R02566, EC 1.2.1.8). Catalysed by aldehyde dehydrogenase family 7 member A1: Aldh7a1.
* L-Threonine <=> Glycine. L-Threonine <=> Glycine + Acetaldehyde (R00751, EC 4.1.2.48). Catalysed by threonine aldolase: 139109762.
* Glycine => Glyoxylate. Glycine + H2O + Oxygen <=> Glyoxylate + Ammonia + Hydrogen peroxide (R00366, EC 1.4.3.3). Catalysed by D-amino-acid oxidase: 139113915.
* Glycine <=> Sarcosine. S-Adenosyl-L-methionine + Glycine <=> S-Adenosyl-L-homocysteine + Sarcosine (R00367, EC 2.1.1.20). Catalysed by glycine N-methyltransferase: Gnmt (139106443).
* Glycine <=> L-2-Amino-3-oxobutanoic acid. Acetyl-CoA + Glycine <=> CoA + L-2-Amino-3-oxobutanoic acid (R00371, EC 2.3.1.29). Catalysed by glycine C-acetyltransferase: Gcat (139113271).
* Glycine <=> Glyoxylate. Glycine + 2-Oxoglutarate <=> Glyoxylate + L-Glutamate (R00372, EC 2.6.1.44). Catalysed by alanine-glyoxylate transaminase / serine-glyoxylate transaminase / serine-pyruvate transaminase: Agxt (139102070).
* Glycine => 5-Aminolevulinate. Succinyl-CoA + Glycine <=> 5-Aminolevulinate + CoA + CO2 (R00830, EC 2.3.1.37). Catalysed by 5-aminolevulinate synthase: Alas (139103721).
* Glycine <=> L-Allothreonine. L-Allothreonine <=> Glycine + Acetaldehyde (R06171, EC 4.1.2.48). Catalysed by threonine aldolase: 139109762.
* L-Threonine => 2-Oxobutanoate. L-Threonine <=> 2-Oxobutanoate + Ammonia (R00996, EC 4.3.1.19). Catalysed by threonine dehydratase: 139107415.
* L-Threonine => L-2-Amino-3-oxobutanoic acid. L-Threonine + NAD+ <=> L-2-Amino-3-oxobutanoic acid + NADH + H+ (R01465, EC 1.1.1.103). Catalysed by threonine 3-dehydrogenase: Tdh (139105775).
* L-Serine <=> Hydroxypyruvate. L-Serine + Pyruvate <=> Hydroxypyruvate + L-Alanine (R00585, EC 2.6.1.51). Catalysed by alanine-glyoxylate transaminase / serine-glyoxylate transaminase / serine-pyruvate transaminase: Agxt.
* L-Serine <=> Glycine. L-Serine + Glyoxylate <=> Hydroxypyruvate + Glycine (R00588, EC 2.6.1.45). Catalysed by alanine-glyoxylate transaminase / serine-glyoxylate transaminase / serine-pyruvate transaminase: Agxt.
* L-Serine => L-Cysteine. L-Serine + Hydrogen sulfide <=> L-Cysteine + H2O (R00891, EC 4.2.1.22). Catalysed by cystathionine beta-synthase: Cbs.
* D-Glycerate => 2-Phospho-D-glycerate. D-Glycerate + ATP <=> 2-Phospho-D-glycerate + ADP (R08572, EC 2.7.1.165). Catalysed by glycerate 2-kinase: 139106609.
* 2-Phospho-D-glycerate <=> 3-Phospho-D-glycerate (R01518, EC 5.4.2.11). Catalysed by 2,3-bisphosphoglycerate-dependent phosphoglycerate mutase: Pglym78 (139106747).

The pathway described above: Glycine, serine and threonine metabolism - Cardiocondyla obscurior
KEGG pathway cobs00260
Class: Metabolism > Amino acid metabolism

Serine is derived from 3-phospho-D-glycerate, an intermediate of glycolysis, and glycine is derived from serine. Threonine is an essential amino acid, which animals cannot synthesize. In bacteria and plants, threonine is derived from aspartate.

Modules complete in this genome
* Serine biosynthesis, glycerate-3P => serine (M00020)
* Cysteine biosynthesis, homocysteine + serine => cysteine (M00338)
* Glycine cleavage system (M00621)
